Lipid metabolism > glycerolipid biosynthesis > phosphatidate > plastidial phosphatidate biosynthesis
Eucalyptus grandis, MapMan bin assignment (PLAZA 5.0)

Identifier: 5.2.1.1
Parent bin: Lipid metabolism > glycerolipid biosynthesis > phosphatidate
Child terms with annotated genes: Lipid metabolism > glycerolipid biosynthesis > phosphatidate > plastidial phosphatidate biosynthesis > dihydroxyacetone phosphate reductase (SFD1) (1); Lipid metabolism > glycerolipid biosynthesis > phosphatidate > plastidial phosphatidate biosynthesis > glycerol-3-phosphate acyltransferase (ATS1) (3); Lipid metabolism > glycerolipid biosynthesis > phosphatidate > plastidial phosphatidate biosynthesis > lysophosphatidate acyltransferase (ATS2) (2)

Lipid metabolism > glycerolipid biosynthesis > phosphatidate > plastidial phosphatidate biosynthesis > dihydroxyacetone phosphate reductase (SFD1) (1):
- LOC104454469 (glycerol-3-phosphate dehydrogenase [NAD(+)] 2, chloroplastic)

Lipid metabolism > glycerolipid biosynthesis > phosphatidate > plastidial phosphatidate biosynthesis > glycerol-3-phosphate acyltransferase (ATS1) (3):
- Eucgr.A01818
- Eucgr.E01634
- LOC104443503 (glycerol-3-phosphate acyltransferase ATS12, chloroplastic)

Lipid metabolism > glycerolipid biosynthesis > phosphatidate > plastidial phosphatidate biosynthesis > lysophosphatidate acyltransferase (ATS2) (2):
Eucgr.C02538, LOC104437488
